Organism: Gulosibacter molinativorax ON4, genome GCF_003010915.2 (Actinomycetota); 8 of 9 orthologous groups of one pathway present.

- FolE, GTP cyclohydrolase I (COG0302; EC 3.5.4.16): GMOLON4_RS10230 (WP_051266481.1, 258 aa)
- NIF3, GTP cyclohydrolase II (COG0327; EC 3.5.4.16): GMOLON4_RS05010 (WP_026935686.1, 279 aa)
- PhoA, Alkaline phosphatase (COG1785; EC 3.1.3.1): GMOLON4_RS15450 (WP_051266049.1, 559 aa)
- FolB, Dihydroneopterin aldolase (COG1539; EC 4.1.2.25): GMOLON4_RS10220 (WP_084147390.1, 373 aa)
- FolK, 7,8-dihydro-6-hydroxymethylpterin-pyrophosphokinase (COG0801; EC 2.7.6.3): GMOLON4_RS10220 (WP_084147390.1, 373 aa)
- FolP, Dihydropteroate synthase (COG0294; EC 2.5.1.15): GMOLON4_RS10225 (WP_084147397.1, 290 aa)
- FolC, Folylpolyglutamate synthase/Dihydrofolate synthase (COG0285; EC 6.3.2.12;EC 6.3.2.17): GMOLON4_RS01165 (WP_084147582.1, 541 aa)
- FolA, Dihydrofolate reductase (COG0262; EC 1.5.1.3): GMOLON4_RS06875 (WP_026936217.1, 187 aa), GMOLON4_RS07645 (WP_026936241.1, 175 aa), GMOLON4_RS09135 (WP_026937208.1, 221 aa), GMOLON4_RS11150 (WP_026936892.1, 193 aa), GMOLON4_RS11730 (WP_026936875.1, 193 aa), GMOLON4_RS15485 (WP_026935881.1, 193 aa)
Not found in this genome: FolE2 (COG1469)

Pathway or system: Folate biosynthesis.
